L-proline biosynthesis in Candida maltosa Xu316

Class: Amino-acid biosynthesis. Proteins placed by automatic annotation (unreviewed entries).

Sub-pathway: L-glutamate 5-semialdehyde from L-glutamate
Step 2 of 2: glutamate-5-semialdehyde dehydrogenase (EC 1.2.1.41). Genes: G210_0213 (M3JAI0)
  L-glutamate 5-semialdehyde + phosphate + NADP(+) = L-glutamyl 5-phosphate + NADPH + H(+) [RHEA:19541]

Sub-pathway: L-glutamate 5-semialdehyde from L-ornithine
Step 1 of 1: ornithine aminotransferase (EC 2.6.1.13). Genes: G210_2178 (M3JX26)
  a 2-oxocarboxylate + L-ornithine = L-glutamate 5-semialdehyde + an L-alpha-amino acid [RHEA:13877]

Sub-pathway: L-proline from L-glutamate 5-semialdehyde
Step 1 of 1: pyrroline-5-carboxylate reductase (EC 1.5.1.2). Genes: G210_2171 (M3IM74)
  L-proline + NADP(+) = (S)-1-pyrroline-5-carboxylate + NADPH + 2 H(+) [RHEA:14109]
